S-adenosyl-L-methionine biosynthesis in Gordonibacter massiliensis (ex Traore et al. 2017)

Class: Amino-acid biosynthesis. Proteins placed by automatic annotation (unreviewed entries).

Sub-pathway: S-adenosyl-L-methionine from L-methionine
Step 1 of 1: methionine adenosyltransferase (EC 2.5.1.6). Genes: metK (H7313_12700, A0A842JI78)
  L-methionine + ATP + H2O = S-adenosyl-L-methionine + phosphate + diphosphate [RHEA:21080]
